Organism: Poecilia reticulata. Proteins placed by automatic annotation (unreviewed entries).

Sub-pathway: orotate from (S)-dihydroorotate (quinone route)
Step 1 of 1: dihydroorotate dehydrogenase (quinone) (EC 1.3.5.2). Genes: ENSPREG00000022646.1 (A0A3P9QH01)
  (S)-dihydroorotate + a quinone = orotate + a quinol [RHEA:30187]

Sub-pathway: UMP from orotate
Step 2 of 2: orotidine-5'-phosphate decarboxylase (EC 4.1.1.23); orotate phosphoribosyltransferase (EC 2.4.2.10). Genes: ENSPREG00000015746.1 (A0A3P9PNR7)
  orotidine 5'-phosphate + H(+) = UMP + CO2 [RHEA:11596]
  orotidine 5'-phosphate + diphosphate = orotate + 5-phospho-alpha-D-ribose 1-diphosphate [RHEA:10380]

Pathway: UMP biosynthesis via de novo pathway (pyrimidine metabolism) in Poecilia reticulata.
